# USP36
Organism: Homo sapiens

Predicted complexes listed under this subunit:
1. CUSTOS, USP36 [hu.MAP3]
2. TRMT1L, DHX33, USP36 [hu.MAP]
3. DHX33, USP36 [hu.MAP, hu.MAP2]